# Tyrosine metabolism - Cellulomonas wangsupingiae
KEGG pathway cwn00350
Organism: Cellulomonas wangsupingiae (Prokaryotes > Bacteria > Actinomycetota > Cellulomonas)
Genes are placed on KEGG's reference pathway by orthology. The organism may not use every step.
Class: Metabolism > Amino acid metabolism

Reactions
  L-Tyrosine <=> 3-(4-Hydroxyphenyl)pyruvate. L-Tyrosine + 2-Oxoglutarate <=> 3-(4-Hydroxyphenyl)pyruvate + L-Glutamate (R00734, EC 2.6.1.1, 2.6.1.9). Catalysed by aspartate aminotransferase: NP075_13940; histidinol-phosphate aminotransferase: NP075_08240, hisC (NP075_17820).
  2,5-Dihydroxybenzoate => Maleylpyruvate. 2,5-Dihydroxybenzoate + Oxygen <=> Maleylpyruvate (R02656, EC 1.13.11.4). Catalysed by gentisate 1,2-dioxygenase: NP075_01840.
  Maleylpyruvate <=> 3-Fumarylpyruvate (R03868, EC 5.2.1.4). Catalysed by maleylpyruvate isomerase: NP075_01850, NP075_18990.
  3-Fumarylpyruvate => Pyruvate + Fumarate. 3-Fumarylpyruvate + H2O <=> Fumarate + Pyruvate (R01085, EC 3.7.1.5). Catalysed by acylpyruvate hydrolase: NP075_01845.
  Succinate semialdehyde => Succinate. Succinate semialdehyde + NAD+ + H2O <=> Succinate + NADH + H+ (R00713, EC 1.2.1.16). Catalysed by succinate-semialdehyde dehydrogenase / glutarate-semialdehyde dehydrogenase: NP075_07805, NP075_13430.
  Succinate semialdehyde => Succinate. Succinate semialdehyde + NADP+ + H2O <=> Succinate + NADPH + H+ (R00714, EC 1.2.1.16, 1.2.1.79). Catalysed by succinate-semialdehyde dehydrogenase / glutarate-semialdehyde dehydrogenase: NP075_07805, NP075_13430.
  3,4-Dihydroxyphenylethyleneglycol <=> 3,4-Dihydroxymandelaldehyde. 3,4-Dihydroxyphenylethyleneglycol + NAD+ <=> 3,4-Dihydroxymandelaldehyde + NADH + H+ (R04880, EC 1.1.1.1). Catalysed by acetaldehyde dehydrogenase / alcohol dehydrogenase: adhE (NP075_05360).
